Organism: Gracilibacillus thailandensis. Proteins placed by automatic annotation (unreviewed entries).

Sub-pathway: glutaryl-CoA from L-lysine
Step 6 of 6: dihydrolipoyllysine-residue succinyltransferase (EC 2.3.1.61). Genes: odhB (GH885_12640, A0A6N7R0R5)
  N(6)-[(R)-dihydrolipoyl]-L-lysyl-[protein] + succinyl-CoA = N(6)-[(R)-S(8)-succinyldihydrolipoyl]-L-lysyl-[protein] + CoA [RHEA:15213]

Pathway: L-lysine degradation via saccharopine pathway (amino-acid degradation) in Gracilibacillus thailandensis.
